CTP biosynthesis via de novo pathway in Spiroplasma diminutum CUAS-1

Class: Pyrimidine metabolism. Proteins placed by automatic annotation (unreviewed entries).

Sub-pathway: UDP from UMP (UMPK route)
Step 1 of 1: UMP kinase (EC 2.7.4.22). Genes: pyrH (SDIMI_v3c02260, S5MJ06)
  UMP + ATP = UDP + ADP [RHEA:24400]

Sub-pathway: CTP from UDP
Step 2 of 2: CTP synthase (glutamine hydrolyzing) (EC 6.3.4.2). Genes: pyrG (SDIMI_v3c08210, S5MKM4)
  UTP + L-glutamine + ATP + H2O = CTP + L-glutamate + ADP + phosphate + 2 H(+) [RHEA:26426]
  L-glutamine + H2O = L-glutamate + NH4(+) [RHEA:15889]
  UTP + NH4(+) + ATP = CTP + ADP + phosphate + 2 H(+) [RHEA:16597]
